RNA biosynthesis > organelle machinery > RNA polymerase activities
Selaginella moellendorffii, MapMan bin assignment (PLAZA 5.0)

Identifier: 15.6.1
Parent bin: RNA biosynthesis > organelle machinery
Child terms with annotated genes: RNA biosynthesis > organelle machinery > RNA polymerase activities > nuclear-encoded organellar RNA polymerase (NEP) (1); RNA biosynthesis > organelle machinery > RNA polymerase activities > plastid-encoded RNA polymerase (PEP) complex (19)

RNA biosynthesis > organelle machinery > RNA polymerase activities > nuclear-encoded organellar RNA polymerase (NEP) (1):
SMO347G0092

RNA biosynthesis > organelle machinery > RNA polymerase activities > plastid-encoded RNA polymerase (PEP) complex (19):
- SMO086G0013
- SMO086G0025
- SMO086G0059
- SMO137G0344
- SMO145G0221
- SMO146G0302
- SMO146G0323
- SMO147G0132
- SMO161G0001
- SMO164G0023
- SMO168G0001
- SMO331G0022
- SMO353G0114
- SMO356G0335
- SMO356G0597
- SMO358G0076
- SMO367G1011
- SMO367G1266
- SMO367G1270
